MapMan bin: Vesicle trafficking > multi-pathway trafficking regulation > vesicle tethering > TRAPP-II complex-specific components > component TRAPPC2L
Species: Arabidopsis thaliana
Database: MapMan bin assignment (MapMan store resource 532)
Identifier: 22.5.2.6.3
Parent bin: Vesicle trafficking > multi-pathway trafficking regulation > vesicle tethering > TRAPP-II complex-specific components

Genes assigned to this bin (1):
- AT2G20930 (SNARE-like superfamily protein)
